Organism: Propioniciclava flava. Proteins placed by automatic annotation (unreviewed entries).

Sub-pathway: (S)-dihydroorotate from bicarbonate
Step 1 of 3: carbamoyl-phosphate synthase (glutamine-hydrolyzing) (EC 6.3.5.5); glutaminase (EC 3.5.1.2). Genes: carA (C1706_01820, A0A4Q2EIV0)
  hydrogencarbonate + L-glutamine + 2 ATP + H2O = carbamoyl phosphate + L-glutamate + 2 ADP + phosphate + 2 H(+) [RHEA:18633]
  L-glutamine + H2O = L-glutamate + NH4(+) [RHEA:15889]
Step 1 of 3: carbamoyl-phosphate synthase (glutamine-hydrolyzing) (EC 6.3.5.5); carbamoyl-phosphate synthase (ammonia) (EC 6.3.4.16). Genes: carB (C1706_01815, A0A4Q2EL56)
  hydrogencarbonate + L-glutamine + 2 ATP + H2O = carbamoyl phosphate + L-glutamate + 2 ADP + phosphate + 2 H(+) [RHEA:18633]
  hydrogencarbonate + NH4(+) + 2 ATP = carbamoyl phosphate + 2 ADP + phosphate + 2 H(+) [RHEA:18029]
Step 2 of 3: aspartate carbamoyltransferase (EC 2.1.3.2). Genes: pyrB (C1706_09300, A0A4V1Q790)
  carbamoyl phosphate + L-aspartate = N-carbamoyl-L-aspartate + phosphate + H(+) [RHEA:20013]
Step 3 of 3: dihydroorotase (EC 3.5.2.3). Genes: pyrC (C1706_09305, A0A4Q2EF01)
  (S)-dihydroorotate + H2O = N-carbamoyl-L-aspartate + H(+) [RHEA:24296]

Sub-pathway: orotate from (S)-dihydroorotate (quinone route)
Step 1 of 1: dihydroorotate dehydrogenase (quinone) (EC 1.3.5.2). Genes: pyrD (C1706_01810, A0A4Q2EN56)
  (S)-dihydroorotate + a quinone = orotate + a quinol [RHEA:30187]

Sub-pathway: UMP from orotate
Step 1 of 2: orotate phosphoribosyltransferase (EC 2.4.2.10). Genes: pyrE (C1706_11245, A0A4Q2EIH3)
  orotidine 5'-phosphate + diphosphate = orotate + 5-phospho-alpha-D-ribose 1-diphosphate [RHEA:10380]
Step 2 of 2: orotidine-5'-phosphate decarboxylase (EC 4.1.1.23). Genes: pyrF (C1706_01805, A0A4Q2ELR0)
  orotidine 5'-phosphate + H(+) = UMP + CO2 [RHEA:11596]

Not placed at a step:
Other members. Genes: C1706_10490 (A0A4Q2EEJ5)

Pathway: UMP biosynthesis via de novo pathway (pyrimidine metabolism) in Propioniciclava flava.
